EMBL GEMs Actinomyces coleocanis DSM 15436: Glycine and Serine Metabolism
Organism: Actinomyces coleocanis DSM 15436
8 reactions and 7 genes.
The model file names no subsystems; reactions are grouped by the subsystem or pathway that their identifiers have in BiGG, VMH, KEGG or MetaCyc, so a group may be only a fragment of its pathway.

1. D-serine dehydrogenase (DSERDHr)
   Nicotinamide adenine dinucleotide phosphate + D-Serine ⇌ 2-Aminomalonate semialdehyde + H+ + Nicotinamide adenine dinucleotide phosphate - reduced  (cytosol)
   Genes: WP_006547173.1 or WP_006547560.1

2. L-serine dehydrogenase (LSERDHr), EC 1.1.1.276
   Nicotinamide adenine dinucleotide phosphate + L-Serine ⇌ 2-Aminomalonate semialdehyde + H+ + Nicotinamide adenine dinucleotide phosphate - reduced  (cytosol)
   Genes: WP_006547173.1 or WP_006547560.1

3. Phosphoserine phosphatase (L-serine) (PSP_L), EC 3.1.3.3
   H2O + O-Phospho-L-serine → Phosphate + L-Serine  (cytosol)
   Genes: WP_006547267.1

4. Glycine hydroxymethyltransferase, reversible (GHMT2r), EC 2.1.2.1
   L-Serine + 5,6,7,8-Tetrahydrofolate ⇌ Glycine + H2O + 5,10-Methylenetetrahydrofolate  (cytosol)
   Genes: WP_006546060.1

5. Glycine C-acetyltransferase (GLYAT), EC 2.3.1.37
   Acetyl-CoA + Glycine ⇌ L-2-Amino-3-oxobutanoate + Coenzyme A  (cytosol)
   Genes: WP_006546267.1

6. L-serine deaminase (SERD_L), EC 4.3.1.19
   L-Serine → Ammonium + Pyruvate  (cytosol)
   Genes: WP_084799343.1

7. D-serine deaminase (SERD_D), EC 4.3.1.18
   D-Serine → Ammonium + Pyruvate  (cytosol)
   Genes: WP_084799343.1

8. L-threonine dehydrogenase (THRD), EC 1.1.1.103
   Nicotinamide adenine dinucleotide + L-Threonine → L-2-Amino-3-oxobutanoate + H+ + Nicotinamide adenine dinucleotide - reduced  (cytosol)
   Genes: WP_006546268.1

Genes: WP_006547173.1, WP_006547560.1, WP_006546060.1, WP_006546267.1, WP_006547267.1, WP_084799343.1, WP_006546268.1